Path2Models BMID000000140873: Biosynthesis of vancomycin group antibiotics
Organism: Hamiltonella defensa subsp. Acyrthosiphon pisum (strain 5AT)
1 reaction and 1 gene.
The model assigns no subsystems; reactions are grouped by the KEGG pathway of their KEGG reaction, so a group may be only a fragment of its pathway. Arrows are two-way because the pipeline did not curate directions.

1. dTDPglucose 4,6-hydro-lyase, EC 4.2.1.46
   H2O + dTDP-4-dehydro-6-deoxy-alpha-D-glucose <=> dTDP-alpha-D-glucose  (intracellular)
   Genes: MetaCyc_GJAB_189_MONOMER
   KEGG R06513